Lipopolysaccharide biosynthesis in Tenacibaculum aiptasiae

Class: Bacterial outer membrane biogenesis. Proteins placed by automatic annotation (unreviewed entries).

Member: 3-deoxy-8-phosphooctulonate synthase (EC 2.5.1.55). Genes: kdsA (F7018_12240, A0A7J5ACE3)
  D-arabinose 5-phosphate + phosphoenolpyruvate + H2O = 3-deoxy-alpha-D-manno-2-octulosonate-8-phosphate + phosphate [RHEA:14053]
